3,4-dihydroxybenzoate biosynthesis in Vreelandella sulfidaeris

Class: Aromatic compound metabolism. Proteins placed by automatic annotation (unreviewed entries).

Sub-pathway: 3,4-dihydroxybenzoate from 3-dehydroquinate
Step 2 of 2: 3-dehydroshikimate dehydratase (EC 4.2.1.118). Genes: DQ400_12755 (A0A365TLD1)
  3-dehydroshikimate = 3,4-dihydroxybenzoate + H2O [RHEA:24848]
